Pantothenate and CoA biosynthesis in unclassified Acidaminococcaceae (metagenomic species pangenome msp_0119)
Subsystem of Gut microbiome atlas model msp_0119, a genome-scale metabolic model of unclassified Acidaminococcaceae (metagenomic species pangenome msp_0119). It holds 12 reactions.
The model file names no subsystems; reactions are grouped by the subsystem or pathway that their identifiers have in BiGG, VMH, KEGG or MetaCyc, so a group may be only a fragment of its pathway.

reaction | equation | compartment | EC | gene rule | PMID
rxn00003: 2-Acetolactate pyruvate-lyase (carboxylating) | 2 Pyruvate + H+ => CO2 + ALCTT | cytosol | 2.2.1.6, 4.1.3.18 | - | -
rxn02186: 2,3-Dihydroxy-3-methylbutanoate:NADP+ oxidoreductase (isomerizing) | NADPH + H+ + ALCTT => NADP + 2,3-Dihydroxy-isovalerate | cytosol | 1.1.1.86 | - | -
rxn00898: 2,3-Dihydroxy-3-methylbutanoate hydro-lyase | 2,3-Dihydroxy-isovalerate => H2O + 3-Methyl-2-oxobutanoate | cytosol | 4.2.1.9 | - | -
rxn00912: 5,10-Methylenetetrahydrofolate:3-methyl-2-oxobutanoate | H2O + 3-Methyl-2-oxobutanoate + 5-10-Methylenetetrahydrofolate <=> Tetrahydrofolate + 2-Dehydropantoate | cytosol | 2.1.2.11 | - | -
rxn02128: ATP:pantothenate 4'-phosphotransferase | ATP + Pantetheine => ADP + Phosphopantetheine | cytosol | 2.7.1.33, 2.7.1.34 | - | -
rxn02175: ATP:pantetheine-4'-phosphate adenylyltransferase | ATP + Phosphopantetheine <=> PPi + Dephospho-CoA | cytosol | 2.7.7.3 | - | -
rxn00100: ATP:dephospho-CoA 3'-phosphotransferase | ATP + Dephospho-CoA => ADP + CoA | cytosol | 2.7.1.24 | - | -
rxn03047: ATP:pantothenate 4'-phosphotransferase | ATP + N-Pantothenoylcysteine <=> ADP + (R)-4'-Phosphopantothenoyl-L-cysteine | cytosol | 2.7.1.33 | - | -
rxn02341: N-[(R)-4'-Phosphopantothenoyl]-L-cysteine carboxy-lyase | H+ + (R)-4'-Phosphopantothenoyl-L-cysteine => CO2 + Phosphopantetheine | cytosol | 4.1.1.36 | - | -
rxn06023: CoA:apo-[acyl-carrier-protein] pantetheinephosphotransferase | CoA + apo-ACP => Adenosine 3-5-bisphosphate + ACP | cytosol | 2.7.8.7 | - | -
rxn12510: ATP:pantothenate 4'-phosphotransferase | ATP + PAN => ADP + 4-phosphopantothenate | cytosol | 2.7.1.33 | - | -
rxn09177: phosphopantothenate-cysteine ligase | CTP + L-Cysteine + 4-phosphopantothenate => PPi + CMP + (R)-4'-Phosphopantothenoyl-L-cysteine | cytosol | 6.3.2.5 | - | -